Aeromicrobium_sp__Leaf245_SEED_model (roschlec/phdproject): Lipopolysaccharide biosynthesis
Organism: Aeromicrobium sp. Leaf245
16 reactions and 2 genes.
The model file names no subsystems; reactions are grouped by the subsystem or pathway that their identifiers have in BiGG, VMH, KEGG or MetaCyc, so a group may be only a fragment of its pathway.

- CTP + KDO => PPi + H+ + CMP-KDO in the cytosol_0. CTP:3-deoxy-D-manno-octulosonate cytidylyltransferase (EC 2.7.7.38), encoded by fig|1736306.4.peg.1593 or fig|1736306.4.peg.2651.
- Lipid IV(A) + CMP-KDO => KDO-lipid IV(A) + H+ + CMP in the cytosol_0. CMP 3 deoxy D manno oct 2 ulosonate lipid IVA 3 deoxy D manno oct 2 ulosonate transferase (EC 2.4.99.12), encoded by unknown gene.
- KDO-lipid IV(A) + CMP-KDO => kdo2-lipid iva + CMP + H+ in the cytosol_0. CMP 3 deoxy D manno oct 2 ulosonate KDO lipid IVA 3 deoxy D manno oct 2 ulosonate transferase (EC 2.4.99.13), encoded by unknown gene.
- Dodecanoyl-ACP + kdo2-lipid iva => Lauroyl-KDO2-lipid IV(A) + ACP in the cytosol_0. Endotoxin Synthesis (lauroyl transferase) (EC 2.3.1.-, 2.3.1.241), encoded by unknown gene.
- Myristoyl-ACP + Lauroyl-KDO2-lipid IV(A) => ACP + kdo2-lipid a in the cytosol_0. Endotoxin Synthesis (myristoyl transferase) (EC 2.3.1.-), encoded by unknown gene.
- Sedoheptulose7-phosphate => D-Glycero-D-manno-heptose7-phosphate in the cytosol_0. D glycero beta D manno heptose 7 phosphate aldose ketose isomerase (EC 5.3.1.28), encoded by unknown gene.
- D-Glycero-D-manno-heptose7-phosphate + ATP => D-Glycero-D-manno-heptose1-7-bisphosphate + H+ + ADP in the cytosol_0. ATP D glycero beta D manno heptose 7 phosphate 1 phosphotransferase (EC 2.7.1.167), encoded by unknown gene.
- D-Glycero-D-manno-heptose1-7-bisphosphate + H2O => Phosphate + D-Glycero-D-manno-heptose1-phosphate in the cytosol_0. D glycero beta D manno heptose 1 7 bisphosphate 7 phosphohydrolase (EC 3.1.3.82), encoded by unknown gene.
- ATP + D-Glycero-D-manno-heptose1-phosphate => PPi + ADP-D-glycero-D-manno-heptose in the cytosol_0. ATP D glycero beta D manno heptose 1 phosphate adenylyltransferase (EC 2.7.7.70), encoded by unknown gene.
- ADP-D-glycero-D-manno-heptose => ADP-L-glycero-D-manno-heptose in the cytosol_0. ADP-D-glycero-D-manno-heptose 6-epimerase (EC 5.1.3.20), encoded by unknown gene.
- H+ + UDP-N-acetylglucosamine + HMA => ACP + UDP-3-O-(beta-hydroxymyristoyl)-N-acetylglucosamine in the cytosol_0. 3 Hydroxytetradecanoly acyl carrier protein UDP N acetyl glucosamine 3 O 3 hydroxytetradecanoyltransferase (EC 2.3.1.129), encoded by unknown gene.
- UDP-3-O-(beta-hydroxymyristoyl)-N-acetylglucosamine + H2O => UDP-3-O-(beta-hydroxymyristoyl)-D-glucosamine + Acetate in the cytosol_0. UDP 3 O 3R 3 hydroxymyristoyl N acetylglucosamine amidohydrolase (EC 3.5.1.108), encoded by unknown gene.
- UDP-3-O-(beta-hydroxymyristoyl)-D-glucosamine + HMA => ACP + UDP-2,3-bis(3-hydroxytetradecanoyl)glucosamine in the cytosol_0. 3R 3 hydroxymyristoyl acyl carrier protein UDP 3 O 3R 3 hydroxymyristoyl alpha D glucosamine N acetyltransferase (EC 2.3.1.191), encoded by unknown gene.
- Lipid X + UDP-2,3-bis(3-hydroxytetradecanoyl)glucosamine => UDP + Lipid A disaccharide in the cytosol_0. UDP 2 3 bis3 hydroxytetradecanoylglucosamine 2 3 bis 3 hydroxytetradecanoyl alpha D glucosaminyl 1 phosphate 2 3 bis3 hydroxytetradecanoyl glucosaminyltransferase (EC 2.4.1.182), encoded by unknown gene.
- ATP + Lipid A disaccharide => Lipid IV(A) + ADP + H+ in the cytosol_0. ATP 2 3 2 3 tetrakis3 hydroxytetradecanoyl D glucosaminyl beta D 1 6 glucosaminyl alpha phosphate 4 O phosphotransferase (EC 2.7.1.130), encoded by unknown gene.
- H2O + UDP-2,3-bis(3-hydroxytetradecanoyl)glucosamine => Lipid X + UMP + 2 H+ in the cytosol_0. UDP 2 3 bis3R 3 hydroxymyristoyl alpha D glucosamine 2 3 bis3R 3 hydroxymyristoyl beta D glucosaminyl 1 phosphate phosphohydrolase (EC 3.6.1.54), encoded by unknown gene.

Genes: fig|1736306.4.peg.1593, fig|1736306.4.peg.2651